Organism: Lapillicoccus jejuensis. Proteins placed by automatic annotation (unreviewed entries).

Sub-pathway: D-alanine from L-alanine
Step 1 of 1: alanine racemase (EC 5.1.1.1). Genes: FB458_2423 (A0A542E1T9)
  L-alanine = D-alanine [RHEA:20249]

Pathway: D-alanine biosynthesis (amino-acid biosynthesis) in Lapillicoccus jejuensis.
